Organism: Micromonospora violae. Proteins placed by automatic annotation (unreviewed entries).

Sub-pathway: IMP from hypoxanthine
Step 1 of 1: hypoxanthine phosphoribosyltransferase (EC 2.4.2.8). Genes: EV382_4822 (A0A4Q7UJ69)
  GMP + diphosphate = guanine + 5-phospho-alpha-D-ribose 1-diphosphate [RHEA:25424]
  IMP + diphosphate = hypoxanthine + 5-phospho-alpha-D-ribose 1-diphosphate [RHEA:17973]

Pathway: IMP biosynthesis via salvage pathway (purine metabolism) in Micromonospora violae.
